UMP biosynthesis via de novo pathway in Paracidovorax wautersii

Class: Pyrimidine metabolism. Proteins placed by automatic annotation (unreviewed entries).

Sub-pathway: (S)-dihydroorotate from bicarbonate
Step 1 of 3: carbamoyl-phosphate synthase (glutamine-hydrolyzing) (EC 6.3.5.5); glutaminase (EC 3.5.1.2). Genes: carA (SAMN04489711_10420, A0A1I2CD40)
  hydrogencarbonate + L-glutamine + 2 ATP + H2O = carbamoyl phosphate + L-glutamate + 2 ADP + phosphate + 2 H(+) [RHEA:18633]
  L-glutamine + H2O = L-glutamate + NH4(+) [RHEA:15889]
Step 1 of 3: carbamoyl-phosphate synthase (glutamine-hydrolyzing) (EC 6.3.5.5); carbamoyl-phosphate synthase (ammonia) (EC 6.3.4.16). Genes: carB (SAMN04489711_10421, A0A1I2CEP5)
  hydrogencarbonate + L-glutamine + 2 ATP + H2O = carbamoyl phosphate + L-glutamate + 2 ADP + phosphate + 2 H(+) [RHEA:18633]
  hydrogencarbonate + NH4(+) + 2 ATP = carbamoyl phosphate + 2 ADP + phosphate + 2 H(+) [RHEA:18029]
Step 2 of 3: aspartate carbamoyltransferase (EC 2.1.3.2). Genes: pyrB (SAMN04489711_11217, A0A1I2FVH8)
  carbamoyl phosphate + L-aspartate = N-carbamoyl-L-aspartate + phosphate + H(+) [RHEA:20013]
Step 3 of 3: dihydroorotase (EC 3.5.2.3). Genes: pyrC (SAMN04489711_10870, A0A1I2ERS7)
  (S)-dihydroorotate + H2O = N-carbamoyl-L-aspartate + H(+) [RHEA:24296]

Sub-pathway: orotate from (S)-dihydroorotate (quinone route)
Step 1 of 1: dihydroorotate dehydrogenase (quinone) (EC 1.3.5.2). Genes: pyrD (SAMN04489711_105102, A0A1I2DBS3)
  (S)-dihydroorotate + a quinone = orotate + a quinol [RHEA:30187]

Sub-pathway: UMP from orotate
Step 1 of 2: orotate phosphoribosyltransferase (EC 2.4.2.10). Genes: pyrE (SAMN04489711_102426, A0A1I2B7R8)
  orotidine 5'-phosphate + diphosphate = orotate + 5-phospho-alpha-D-ribose 1-diphosphate [RHEA:10380]
Step 2 of 2: orotidine-5'-phosphate decarboxylase (EC 4.1.1.23). Genes: pyrF (SAMN04489711_11081, A0A1I2FCM1)
  orotidine 5'-phosphate + H(+) = UMP + CO2 [RHEA:11596]
